EMBL GEMs Porphyrobacter cryptus DSM 12079, a genome-scale metabolic model of Porphyrobacter cryptus DSM 12079: subsystems with one or two reactions
The model file names no subsystems; reactions are grouped by the subsystem or pathway that their identifiers have in BiGG, VMH, KEGG or MetaCyc, so a group may be only a fragment of its pathway.

Benzoate degradation
- CoA + 3-Oxoadipyl-CoA -> Acetyl-CoA + Succinyl-CoA in the cytosol. 3-oxoadipyl-CoA thiolase (EC 2.3.1.174), encoded by WP_027443472.1.

Aminosugars metabolism
- N-Acetyl-D-glucosamine 6-phosphate <-> N-Acetyl-D-glucosamine 1-phosphate in the cytosol. Phosphoacetylglucosamine mutase (EC 5.4.2.3), no gene assigned.

Propanoate metabolism
- ATP + CoA + Propionate (n-C3:0) -> AMP + Propanoyl-CoA + Diphosphate in the cytosol. Acetyl-CoA synthase (propionate) (EC 6.2.1.17), encoded by WP_084625075.1.
- CoA + NAD+ + (S)-Methylmalonate semialdehyde -> CO2 + NADH + Propanoyl-CoA in the cytosol. (S)-Methylmalonate semialdehyde:NAD+ oxidoreductase (CoA-propanoylating) (EC 1.2.1.27), no gene assigned.

Nucleotide Metabolism
- AMP + Inorganic triphosphate <-> ADP + Diphosphate in the cytosol. Adenylate kinase (Inorganic triphosphate) (EC 2.7.4.3), encoded by WP_027442276.1.
- ATP + Ammonium + UTP -> ADP + CTP + 2 H+ + Phosphate in the cytosol. CTP synthase  NH3 (EC 6.3.4.2), encoded by WP_027442052.1.

Nucleotides
- DAMP + DATP <-> 2 DADP in the cytosol. Adenylate kinase (d form), encoded by WP_027442276.1.
- ATP + H+ + Sulfate -> Adenosine 5'-phosphosulfate + Diphosphate in the cytosol. Sulfate adenylyltransferase (EC 2.7.7.4), encoded by WP_027443510.1 and WP_027443511.1.

Coenzymes and prosthetic groups
- 5-amino-1-(5-phospho-D-ribosyl)imidazole + H2O -> 4-Amino-5-hydroxymethyl-2-methylpyrimidine + Glycolaldehyde + 0.5 O2 + Phosphate in the cytosol. 4 amino 5 hydroxymethyl 2 methylpyrimidine synthetase, encoded by WP_027442628.1.

TCA cycle
- NAD+ + Dihydrolipoamide -> H+ + NADH + Lipoamide in the cytosol. Pyruvate dehydrogenase (dihydrolipoamide dehydrogenase) reversible (EC 1.8.1.4), encoded by WP_027442264.1 or WP_027444071.1.
- 2-Oxoglutarate + H+ + Lipoamide <-> CO2 + S Succinyldihydrolipoamide in the cytosol. Oxoglutarate dehydrogenase (lipoamide) (EC 1.2.4.2), encoded by WP_027442262.1.

Redox Metabolism
- Hydrogen peroxide + Methanol -> Formaldehyde + 2 H2O in the cytosol. Peroxidase (multiple substrates) (EC 1.11.1.7), encoded by WP_027443676.1.
- Formaldehyde + H2O + NAD+ -> Formate + 2 H+ + NADH in the cytosol. Aldehyde dehydrogenase  formaldehyde  NAD (EC 1.2.1.46), encoded by WP_027442358.1.

Glycine, serine and threonine metabolism
- Betaine aldehyde + H2O + NAD+ -> Glycine betaine + 2 H+ + NADH in the cytosol. Betaine-aldehyde dehydrogenase (EC 1.2.1.8), encoded by WP_027442358.1.
- Glycine + H+ + Lipoylprotein -> CO2 + S Aminomethyldihydrolipoylprotein in the cytosol. Glycine-cleavage complex (EC 1.4.4.2), encoded by WP_027442594.1 and WP_027442595.1 and WP_027442596.1.

Alternate Carbon and Nitrogen source, Amines and Polyamines Metabolism
- Betaine aldehyde + H2O + NADP+ -> Glycine betaine + 2 H+ + NADPH in the cytosol. Betaine-aldehyde dehydrogenase (EC 1.2.1.8), encoded by WP_027442358.1.

Starch and sucrose metabolism
- H2O + Cellobiose -> 2 D-Glucose in the cytosol. Beta-glucosidase (EC 3.2.1.74), encoded by WP_027444147.1.
- H2O + Maltose -> 2 D-Glucose in the cytosol. Alpha glucosidase (EC 3.2.1.20), encoded by WP_036857982.1.

Aromatic Compounds Degradation, Toluene Pathway
- O2 + Catechol -> 2-Hydroxymuconate semialdehyde in the cytosol. Catechol 2 3 dioxygenase (EC 1.13.11.2), encoded by WP_027443682.1.
- H2O + 2-Hydroxymuconate semialdehyde -> Formate + 2 H+ + 2-Oxopent-4-enoate in the cytosol. 2 hydroxymuconic semi aldehyde (EC 3.7.1.9), encoded by WP_027442786.1.

Cellulose Metabolism
- 2 H2O + Cellulose (n=6 repeating units) -> 3 Cellobiose in the cytosol. Celluase, no gene assigned.

Other Amino Acid Metabolism
- Choline + NAD+ -> Betaine aldehyde + H+ + NADH in the cytosol. Choline dehydrogenase (EC 1.1.1.1), encoded by WP_027442381.1.
- L-Alanine + Reduced glutathione -> Cys-Gly + 5 L Glutamyl L alanine in the cytosol. G glutamyltransferase (EC 2.3.2.2), no gene assigned.

Pyrimidine metabolism
- CTP + H+ + H2O -> Ammonium + UTP in the cytosol. DCTP deaminase (EC 3.5.4.13), encoded by WP_027442507.1.
- H2O + UTP -> H+ + Phosphate + UDP in the cytosol. Nucleoside-triphosphatase (UTP) (EC 3.6.1.5), encoded by WP_027442677.1.

Purine metabolism
- ATP + Deoxyguanosine -> ADP + DGMP + H+ in the cytosol. Deoxyguanosine kinase (EC 2.7.1.113, 2.7.1.145, 2.7.1.74), no gene assigned.
- ATP + IDP -> ADP + ITP in the cytosol. Nucleoside diphosphate kinase  ATPIDP (EC 2.7.4.6), no gene assigned.

Folate biosynthesis
- Dihydroneopterin -> Glycolaldehyde + 2 Amino 4 hydroxy 6 hydroxymethyl 7 8 dihydropteridine in the cytosol. Dihydroneopterin aldolase, no gene assigned.
- 4-Aminobenzoate + 2 Amino 4 hydroxy 6 hydroxymethyl 7 8 dihydropteridine -> Dihydropteroate + H2O in the cytosol. Dihydropteroate synthase, encoded by WP_027442795.1.

UTP/CTP de novo Synthesis
- (S)-Dihydroorotate + Menaquinone 6 <-> Orotate + Menaquinol 6 in the cytosol. DHORD3 (EC 1.3.3.1), encoded by WP_027443353.1.

Riboflavin metabolism
- GTP + 3 H2O -> Formate + 2 H+ + Diphosphate + 2 5 Diamino 6 hydroxy 4 5 phosphoribosylamino pyrimidine in the cytosol. GTP cyclohydrolase II, encoded by WP_027441950.1 or WP_051221061.1.
- H+ + H2O + 2 5 Diamino 6 hydroxy 4 5 phosphoribosylamino pyrimidine -> 5-Amino-6-(5'-phosphoribosylamino)uracil + Ammonium in the cytosol. Diaminohydroxyphosphoribosylaminopyrimidine deaminase, encoded by WP_027443951.1.

Wood Ljungadhl Pathway
- CO2 + H+ + Ferredoxin (reduced form 4:2) -> Formate + Ferredoxin (oxidized form 4:2) in the cytosol. Formate Dehydrogenase(Ferredoxin dependent), encoded by WP_084625115.1.

Energy Metabolism
- 2 Fe3+ [extracellular space] + Ubiquinol [cytosol] -> 2 Fe2+ [extracellular space] + 2 H+ [extracellular space] + Ubiquinone [cytosol]. Quinon:iron(III) oxidoreductase, no gene assigned.
- 3 H+ [cytosol] + NADH [cytosol] + Ubiquinone [cytosol] -> NAD+ [cytosol] + 2 H+ [extracellular space] + Ubiquinol [cytosol]. NADH dehydrogenase, encoded by WP_027443273.1.

Glycolysis
- FAD [cytosol] + D-Gluconate [periplasm] <-> FADH2 [cytosol] + 2-Dehydro-D-gluconate [periplasm]. GADktpp (EC 1.1.99.3), no gene assigned.

One carbon pool by folate
- 5,6,7,8-Tetrahydrofolate + S Aminomethyldihydrolipoylprotein -> 5,10-Methylenetetrahydrofolate + Ammonium + Dihydrolipolprotein in the cytosol. Glycine cleavage complex (EC 2.1.2.10), no gene assigned.

Membrane Metabolism
- 5 L Glutamyl L alanine -> L-Alanine + 5-Oxoproline in the cytosol. GGLUCT2, no gene assigned.

Galactose metabolism
- H2O + Tryptophanyl-beta-D-glucuronide -> D-Glucuronate + H+ + L-Tryptophan in the cytosol. Beta-glucuronidase (tryptophanyl), no gene assigned.
- L-Tryptophan + UDP-D-glucuronate <-> UDP + Tryptophanyl-beta-D-glucuronide in the cytosol. Glucuronosyltransferase (tryptophanyl), no gene assigned.

Glucan Metabolism
- 3 H2O + Beta-1,3/1,4-glucan (Barley, n=4, Glc beta1->3,4 Glc) -> 4 D-Glucose in the cytosol. Glucan hydrolysis by beta-1,4- and beta-1,3 glucosidase, encoded by WP_027443014.1 or WP_027444147.1.
- 5 H2O + Beta-1,3/1,4-glucan (Barley, n=6, Glc beta1->3,4 Glc) -> 6 D-Glucose in the cytosol. Glucan hydrolysis by beta-1,4- and beta-1,3 glucosidase, encoded by WP_027443014.1 or WP_027444147.1.

Glyoxylate and dicarboxylate metabolism
- Glycolate + O2 -> Glyoxylate + Hydrogen peroxide in the cytosol. Glycolate oxidase (EC 1.1.3.15), encoded by WP_036858089.1.
- Glyoxylate + H2O + NAD+ -> 2 H+ + NADH + Oxalate in the cytosol. Glyoxylate oxidase, encoded by WP_027442358.1.

Glycerolipid metabolism
- D-Glyceraldehyde + H2O + NAD+ -> (R)-Glycerate + 2 H+ + NADH in the cytosol. D-Glyceraldehyde dehydrogenase (EC 1.2.1.3), encoded by WP_027442358.1.

Glyoxylate Metabolism
- Glyoxylate + H+ + NADH -> Glycolate + NAD+ in the cytosol. Glycolate dehydrogenase (NAD) (EC 1.1.1.79), encoded by WP_036857063.1.
- Glyoxylate + H+ + NADPH -> Glycolate + NADP+ in the cytosol. Glycolate dehydrogenase (NADP) (EC 1.1.1.79), encoded by WP_036857063.1.

Calvin cycle/Pentose phosphate pathway
- (R)-S-Lactoylglutathione <-> Reduced glutathione + Methylglyoxal in the cytosol. Glyoxalase I; Ni-dependent (EC 4.4.1.5), encoded by WP_027444039.1.

Glutathione metabolism
- 2 Reduced glutathione + Hydrogen peroxide -> Oxidized glutathione + 2 H2O in the cytosol. Glutathione peridoxase (EC 1.11.1.9), encoded by WP_027442136.1.
- ATP + 2 H2O + 5-Oxoproline -> ADP + L-Glutamate + H+ + Phosphate in the cytosol. 5-Oxoproline amidohydrolase (ATP-hydrolysing) (ir) (EC 3.5.2.9), encoded by WP_027443636.1 or WP_027443637.1.

Terpenoid backbone biosynthesis
- Hydroxymethylglutaryl CoA -> Acetoacetate + Acetyl-CoA in the cytosol. Hydroxymethylglutaryl-CoA lyase (EC 4.1.3.4), encoded by WP_027443635.1.

Channel-type facilitator
- Potassium [cytosol] + H+ [extracellular space] -> H+ [cytosol] + Potassium [extracellular space]. Potassium transport out via proton antiport, encoded by WP_027443697.1 or WP_027443698.1 or WP_027443700.1 or WP_027443701.1 or WP_027443702.1.

Respiratory chain
- D-Lactate + Menaquinone 6 -> Pyruvate + Menaquinol 6 in the cytosol. LDH D1, no gene assigned.

Laminarine Metabolism
- H2O + Laminaribiose -> 2 D-Glucose in the cytosol. Laminaribiase, encoded by WP_027444147.1.
- 14 H2O + Laminarin (n=30 repeat units, beta -1,3 glc) -> 15 Laminaribiose in the extracellular space. Laminarinase (extracellular), encoded by WP_027443014.1.

Inositol phosphate metabolism
- D-Glucose 6-phosphate -> 1D-myo-Inositol 1-phosphate in the cytosol. Myo Inositol 1 phosphate synthase (EC 5.5.1.4), encoded by WP_027443103.1 or WP_027443871.1.

1 2 Propanediol Catabolism
- CoA + NAD+ + Propanal <-> H+ + NADH + Propanoyl-CoA in the cytosol. Methylmalonate-semialdehyde dehydrogenase (propanol) (EC 1.2.1.87), encoded by WP_027442598.1.

Inositol Metabolism
- CoA + Malonate semialdehyde + NAD+ -> Acetyl-CoA + CO2 + NADH in the cytosol. Methylmalonate-semialdehyde dehydrogenase (malonic semialdehyde) (EC 1.2.1.27), encoded by WP_027442598.1.

NAD Metabolism
- ATP + Deamino-NAD+ + L-Glutamine + H2O -> AMP + L-Glutamate + H+ + NAD+ + Diphosphate in the cytosol. Nicotinate-mononucleotide adenylyltransferase (EC 6.3.5.1), encoded by WP_027443070.1.

Other
- H+ + Ammonia <-> Ammonium in the cytosol. Ammomnium proton dissociation, spontaneous (no gene).

Biomass and maintenance functions
- ATP + H2O -> ADP + H+ + Phosphate in the cytosol. Nucleoside-triphosphatase (ATP) (EC 3.6.4.9), encoded by WP_027442002.1 or WP_027442448.1.
- ATP + H2O -> ADP + H+ + Phosphate in the cytosol. ATP maintenance requirement (EC 3.6.1.15, 3.6.1.3, 3.6.1.5), spontaneous (no gene).

Respiration
- ATP + Diphosphate -> ADP + Inorganic triphosphate in the cytosol. Polyphosphate kinase, encoded by WP_027443474.1 or WP_027444134.1.
- ATP + Phosphate -> ADP + Diphosphate in the cytosol. Polyphosphate kinase, encoded by WP_027443474.1.

Secondary transporters
- H+ [extracellular space] + D-Sorbitol [extracellular space] -> H+ [cytosol] + D-Sorbitol [cytosol]. D sorbitol transport in via proton symport, encoded by WP_051220900.1.

Alanine, aspartate and glutamate metabolism
- Pyruvate + L-Serine <-> L-Alanine + Hydroxypyruvate in the cytosol. Serine-pyruvate aminotransferase (EC 2.6.1.51), no gene assigned.

Oxidoreduction of electron transfer metabolites
- H+ + NADPH + Succinyl-CoA <-> CoA + NADP+ + Succinic semialdehyde in the cytosol. Succinyl-coA reductase (NADPH) (EC 1.2.1.76), encoded by WP_027443616.1.

SUC transport
- ATP [cytosol] + H2O [cytosol] + Sucrose [extracellular space] -> ADP [cytosol] + H+ [cytosol] + Phosphate [cytosol] + Sucrose [cytosol]. Sucrose transport in via ABC transport, no gene assigned.

Cofactor and Prosthetic Group Metabolism
- Hydrogen peroxide + Reduced thioredoxin -> 2 H2O + Oxidized thioredoxin in the cytosol. Hydrogen peroxide reductase (thioredoxin) (EC 1.11.1.16), encoded by (WP_027442318.1 and WP_027443297.1) or (WP_027443674.1 and WP_084625158.1).